Organism: Kineothrix MB12-C1, genome GCF_030863805.1 (Clostridia); 1 of 1 orthologous groups of one pathway present.

- Eda, 2-keto-3-deoxy-6-phosphogluconate aldolase (COG0800; EC 4.1.2.14): RBB56_RS09700 (WP_306718662.1, 320 aa), RBB56_RS14865 (WP_306719740.1, 221 aa)

Pathway or system: Entner-Doudoroff pathway.
